# External stimuli response > salinity

Organism: Punica granatum
Source: MapMan bin assignment (PLAZA 5.0)

External stimuli response > salinity > SOS (Salt Overly Sensitive) signalling pathway (10):
- PGR102G2795
- PGR083G2738
- PGR142G0945
- PGR042G1508
- PGR102G1111
- PGR004G0611
- PGR031G1703
- PGR042G1243
- PGR031G0658
- PGR102G1943

External stimuli response > salinity > gibberellin-abscisic acid signalling pathways crosstalk (3):
PGR102G3085 PGR042G0080 PGR031G0107

Identifier: 26.6
Parent bin: External stimuli response
Child terms with annotated genes: External stimuli response > salinity > SOS (Salt Overly Sensitive) signalling pathway (10); External stimuli response > salinity > gibberellin-abscisic acid signalling pathways crosstalk (3)
